Organism: Arabidopsis lyrata
Source: AlyrataCyc enzyme list, placed on PMN pathways by enzyme name (computationally predicted pathway/genome database)

Reaction steps:
1. H+ + nitrate + NADH => nitrite + H2O + NAD+ (EC 1.7.1.1)
   enzyme: nitrate reductase, encoded by AL2G37990, AL1G51170
2. nitrite + 6 reduced ferredoxin [iron-sulfur] cluster + 8 H+ => ammonium + 2 H2O + 6 oxidized ferredoxin [iron-sulfur] cluster (EC 1.7.7.1)
   enzyme: ferredoxin--nitrite reductase, encoded by AL3G47370
3. ammonium + L-glutamate + ATP => H+ + L-glutamine + ADP + phosphate (EC 6.3.1.2)
   enzyme: glutamine synthetase, encoded by AL3G30980, AL6G39010, AL6G27540, AL6G45820, AL6G34480, AL1G55330, AL4G20360, AL2G23890, AL5G34060, AL1G55110, AL7G46360, AL7G51840, AL7G44490

Genes (16): AL2G37990, AL1G51170, AL3G47370, AL3G30980, AL6G39010, AL6G27540, AL6G45820, AL6G34480, AL1G55330, AL4G20360, AL2G23890, AL5G34060, AL1G55110, AL7G46360, AL7G51840, AL7G44490

This is the pathway nitrate reduction II (assimilatory)

Identifier: PWY-381
Synonyms: nitrate assimilation
Pathway class: Nitrate Reduction
Evidence in the reference record: computational

Summary (from the reference record of this pathway):
In plants, nitrate is an important source of nitrogen. Nitrate assimilation begins with the uptake of nitrate from the soil by the root. Root epidermal and cortical cells are the first to actively transport nitrate into their cytosols. Nitrate then crosses the endodermis of the root and is released into the xylem. After long distance transport up the xylem, nitrate is again actively transported into the cells of the leaf. Once in the cell, nitrate can be stored in the vacuole (due to toxicity) or reduced to nitrite by the enzyme nitrate reductase (NR). Nitrite is transported into the chloroplast, where it is reduced to ammonia by nitrite reductase (NiR). The final step of the pathway is the incorporation of ammonia into glutamine by glutamine synthetase.
